# Diterpenoid biosynthesis - Dendrobium catenatum
KEGG pathway dct00904
Organism: Dendrobium catenatum (Eukaryotes > Plants > Monocots > Orchid family)
Derived from the reference map by orthology, which does not show that the pathway is active here.
Class: Metabolism > Metabolism of terpenoids and polyketides

Gibberellin A12 biosynthesis, plants, GAPP => GA12 (module M00927, complete in this genome):
(1) Geranylgeranyl diphosphate <=> ent-Copalyl diphosphate (R02068, EC 5.5.1.13). Catalysed by ent-copalyl diphosphate synthase: 110096881.
(2) ent-Copalyl diphosphate => ent-Kaurene. ent-Copalyl diphosphate <=> ent-Kaurene + Diphosphate (R05092, EC 4.2.3.19). Catalysed by ent-kaurene synthase: 110092854.
(3) ent-Kaurene => Kaur-16-en-18-ol. ent-Kaurene + [Reduced NADPH---hemoprotein reductase] + Oxygen <=> Kaur-16-en-18-ol + [Oxidized NADPH---hemoprotein reductase] + H2O (R06291, EC 1.14.14.86). Catalysed by ent-kaurene oxidase: 110099182, 110093775.
(4) Kaur-16-en-18-ol => Kaur-16-en-18-al. Kaur-16-en-18-ol + [Reduced NADPH---hemoprotein reductase] + Oxygen <=> Kaur-16-en-18-al + [Oxidized NADPH---hemoprotein reductase] + 2 H2O (R06292, EC 1.14.14.86). Catalysed by ent-kaurene oxidase: 110099182, 110093775.
(5) Kaur-16-en-18-al => Kaur-16-en-18-oic acid. Kaur-16-en-18-al + [Reduced NADPH---hemoprotein reductase] + Oxygen <=> Kaur-16-en-18-oic acid + [Oxidized NADPH---hemoprotein reductase] + H2O (R06293, EC 1.14.14.86). Catalysed by ent-kaurene oxidase: 110099182, 110093775.
(6) Kaur-16-en-18-oic acid => ent-7alpha-Hydroxykaur-16-en-19-oic acid. Kaur-16-en-18-oic acid + [Reduced NADPH---hemoprotein reductase] + Oxygen <=> ent-7alpha-Hydroxykaur-16-en-19-oic acid + [Oxidized NADPH---hemoprotein reductase] + H2O (R06294, EC 1.14.14.107). Catalysed by ent-kaurenoic acid monooxygenase: 110094431.
(7) ent-7alpha-Hydroxykaur-16-en-19-oic acid => Gibberellin A12 aldehyde. ent-7alpha-Hydroxykaur-16-en-19-oic acid + [Reduced NADPH---hemoprotein reductase] + Oxygen <=> Gibberellin A12 aldehyde + [Oxidized NADPH---hemoprotein reductase] + 2 H2O (R06295, EC 1.14.14.107). Catalysed by ent-kaurenoic acid monooxygenase: 110094431.
(8) Gibberellin A12 aldehyde => Gibberellin A12. Gibberellin A12 aldehyde + [Reduced NADPH---hemoprotein reductase] + Oxygen <=> Gibberellin A12 + [Oxidized NADPH---hemoprotein reductase] + H2O (R06297, EC 1.14.14.107). Catalysed by ent-kaurenoic acid monooxygenase: 110094431.

Gibberellin A4/A1 biosynthesis, plants, GA12/GA53 => GA4/GA1 (module M00928, complete in this genome):
(1) Gibberellin A12 => Gibberellin A15 open lactone. Gibberellin A12 + 2-Oxoglutarate + Oxygen <=> Gibberellin A15 open lactone + Succinate + CO2 (R06322, EC 1.14.11.12). Catalysed by gibberellin-44 dioxygenase: 110105014, 110112486, 110107704, 110109096.
(2) Gibberellin A15 open lactone => Gibberellin A24. Gibberellin A15 open lactone + 2-Oxoglutarate + Oxygen <=> Gibberellin A24 + Succinate + CO2 + H2O (R06323, EC 1.14.11.12). Catalysed by gibberellin-44 dioxygenase: 110105014, 110112486, 110107704, 110109096.
(3) Gibberellin A24 => Gibberellin A9. Gibberellin A24 <=> Gibberellin A9 + CO2 (R06326, EC 1.14.11.12). Catalysed by gibberellin-44 dioxygenase: 110105014, 110112486, 110107704, 110109096.
(4) Gibberellin A9 => Gibberellin A4. Gibberellin A9 + 2-Oxoglutarate + Oxygen <=> Gibberellin A4 + Succinate + CO2 (R06336, EC 1.14.11.15). Catalysed by gibberellin 3beta-dioxygenase: 110111963, 110096318.
(5) New starting compound: Gibberellin A53 => Gibberellin A44 diacid. Gibberellin A53 + 2-Oxoglutarate + Oxygen <=> Gibberellin A44 diacid + Succinate + CO2 (R05097, EC 1.14.11.12). Catalysed by gibberellin-44 dioxygenase: 110105014, 110112486, 110107704, 110109096.
(6) Gibberellin A44 diacid => Gibberellin A19. Gibberellin A44 diacid + 2-Oxoglutarate + Oxygen <=> Gibberellin A19 + Succinate + CO2 + H2O (R03806, EC 1.14.11.12). Catalysed by gibberellin-44 dioxygenase: 110105014, 110112486, 110107704, 110109096.
(7) Gibberellin A19 => Gibberellin A20. Gibberellin A19 + 2 2-Oxoglutarate + 2 Oxygen <=> Gibberellin A20 + 3 CO2 + 2 Succinate + H2O (R03807, EC 1.14.11.12). Catalysed by gibberellin-44 dioxygenase: 110105014, 110112486, 110107704, 110109096.
(8) Gibberellin A20 => Gibberellin A1. Gibberellin A20 + 2-Oxoglutarate + Oxygen <=> Gibberellin A1 + Succinate + CO2 (R03009, EC 1.14.11.15). Catalysed by gibberellin 3beta-dioxygenase: 110111963, 110096318.

Further reactions:
- ent-7alpha-Hydroxykaur-16-en-19-oic acid => 6beta,7beta-Dihydroxykaurenoic acid. ent-7alpha-Hydroxykaur-16-en-19-oic acid + [Reduced NADPH---hemoprotein reductase] + Oxygen <=> 6beta,7beta-Dihydroxykaurenoic acid + [Oxidized NADPH---hemoprotein reductase] + H2O (R06296, EC 1.14.14.107). Catalysed by ent-kaurenoic acid monooxygenase: 110094431.
- Gibberellin A4 => Gibberellin A34. Gibberellin A4 + 2-Oxoglutarate + Oxygen <=> Gibberellin A34 + Succinate + CO2 (R06338, EC 1.14.11.13). Catalysed by gibberellin 2beta-dioxygenase: 110105020, 110103972, 110113126, 110093989, 110103098, 110100755, 110106584, 110108465.
- Gibberellin A34 <=> Gibberellin A34-catabolite (R06342, EC 1.14.11.13). Catalysed by gibberellin 2beta-dioxygenase: 110105020, 110103972, 110113126, 110093989, 110103098, 110100755, 110106584, 110108465.
- Gibberellin A1 => Gibberellin A8. Gibberellin A1 + 2-Oxoglutarate + Oxygen <=> Gibberellin A8 + Succinate + CO2 (R03008, EC 1.14.11.13). Catalysed by gibberellin 2beta-dioxygenase: 110105020, 110103972, 110113126, 110093989, 110103098, 110100755, 110106584, 110108465.
- Gibberellin A8 <=> Gibberellin A8-catabolite (R06345, EC 1.14.11.13). Catalysed by gibberellin 2beta-dioxygenase: 110105020, 110103972, 110113126, 110093989, 110103098, 110100755, 110106584, 110108465.
- Gibberellin A12 <=> Gibberellin A53 (R06329). Catalysed by gibberellin 13-oxidase: 110098748, 110108657.
- Gibberellin A20 => Gibberellin A29. Gibberellin A20 + 2-Oxoglutarate + Oxygen <=> Gibberellin A29 + Succinate + CO2 (R03809, EC 1.14.11.13). Catalysed by gibberellin 2beta-dioxygenase: 110105020, 110103972, 110113126, 110093989, 110103098, 110100755, 110106584, 110108465.
- Gibberellin A29 <=> Gibberellin A29-catabolite (R06344, EC 1.14.11.13). Catalysed by gibberellin 2beta-dioxygenase: 110105020, 110103972, 110113126, 110093989, 110103098, 110100755, 110106584, 110108465.
- Gibberellin A9 => Gibberellin A51. Gibberellin A9 + 2-Oxoglutarate + Oxygen <=> Gibberellin A51 + Succinate + CO2 (R06337, EC 1.14.11.13). Catalysed by gibberellin 2beta-dioxygenase: 110105020, 110103972, 110113126, 110093989, 110103098, 110100755, 110106584, 110108465.
- Gibberellin A51 <=> Gibberellin A51-catabolite (R06343, EC 1.14.11.13). Catalysed by gibberellin 2beta-dioxygenase: 110105020, 110103972, 110113126, 110093989, 110103098, 110100755, 110106584, 110108465.

Modules complete in this genome:
- Gibberellin A12 biosynthesis, plants, GAPP => GA12 (M00927)
- Gibberellin A4/A1 biosynthesis, plants, GA12/GA53 => GA4/GA1 (M00928)
